Lysine metabolism in Desulfoluna spongiiphila AA1
Subsystem of EMBL GEMs Desulfoluna spongiiphila AA1, a genome-scale metabolic model of Desulfoluna spongiiphila AA1. It holds 6 reactions and 4 genes.
The model file names no subsystems; reactions are grouped by the subsystem or pathway that their identifiers have in BiGG, VMH, KEGG or MetaCyc, so a group may be only a fragment of its pathway.

- L-Lysine + O2 => CO2 + H+ + H2O + 5-Aminopentanamide in the cytosol. Lysine oxygenase (EC 1.13.12.2), no gene assigned.
- H2O + 5-Aminopentanamide => 5-Aminopentanoate + Ammonia in the cytosol. APENTAMAH (EC 3.5.1.30), encoded by WP_092207362.1.
- 2-Oxoglutarate + 5-Aminopentanoate <=> L-Glutamate + 5-Oxopentanoate in the cytosol. 5-aminopentanoate:2-oxoglutarate aminotransferase (EC 2.6.1.48), no gene assigned.
- H2O + NAD+ + 5-Oxopentanoate => 2 H+ + NADH + Glutarate in the cytosol. Glutarate-semialdehyde:NAD+ oxidoreductase (EC 1.2.1.20), encoded by WP_092212714.1 or WP_092213902.1.
- ATP + CoA + Glutarate => ADP + Phosphate + Glutaryl-CoA in the cytosol. Glutaryl-CoA synthetase (EC 6.2.1.6), encoded by WP_092212960.1.
- FAD + H+ + Glutaryl-CoA => Crotonoyl-CoA + CO2 + FADH2 in the cytosol. Glutaryl-CoA dehydrogenase (citosol) (EC 1.3.99.7), no gene assigned.